One subsystem of EMBL GEMs Vibrio coralliilyticus OCN014, a genome-scale metabolic model of Vibrio coralliilyticus OCN014: 12 reactions and 7 genes.
The model file names no subsystems; reactions are grouped by the subsystem or pathway that their identifiers have in BiGG, VMH, KEGG or MetaCyc, so a group may be only a fragment of its pathway.

1. Murein D,D-carboxypeptidase (murein5p3p) (periplasm), EC 3.4.16.4
   H2O + Two linked disacharide pentapeptide and tripeptide murein units (uncrosslinked, middle of chain) → D-Alanine + Two linked disacharide tetrapeptide and tripeptide murein units (uncrosslinked, middle of chain)  (periplasm)
   Genes: WP_038509738.1 or WP_038509997.1

2. Murein L,D-carboxypeptidase (murein4p3p) (periplasm), EC 3.4.17.13
   H2O + Two linked disacharide tetrapeptide and tripeptide murein units (uncrosslinked, middle of chain) → D-Alanine + Two linked disacharide tripeptide murein units (uncrosslinked, middle of chain)  (periplasm)

3. Murein polymerizing transglycosylase
   2 Undecaprenyl-diphospho-N-acetylmuramoyl-(N-acetylglucosamine)-L-ala-D-glu-meso-2,6-diaminopimeloyl-D-ala-D-ala [cytosol] → 2 H+ [cytosol] + 2 Undecaprenyl diphosphate [cytosol] + Two linked disacharide pentapeptide murein units (uncrosslinked, middle of chain) [periplasm]
   Genes: WP_038509275.1 or WP_038509679.1 or (WP_038509275.1 and WP_038513443.1) or (WP_038509679.1 and WP_038513443.1)

4. Murein crosslinking transpeptidase 1A:(A2pm->D-ala) (periplasm)
   Two linked disacharide pentapeptide murein units (uncrosslinked, middle of chain) → D-Alanine + Two disacharide linked murein units, pentapeptide crosslinked tetrapeptide (A2pm->D-ala) (middle of chain)  (periplasm)
   Genes: WP_019277805.1 or WP_038509275.1 or WP_038509679.1 or WP_038509808.1

5. Murein D,D-carboxypeptidase (murein5px4p) (periplasm), EC 3.4.16.4
   H2O + Two disacharide linked murein units, pentapeptide crosslinked tetrapeptide (A2pm->D-ala) (middle of chain) → D-Alanine + Two disacharide linked murein units, tetrapeptide corsslinked tetrapeptide (A2pm->D-ala) (middle of chain)  (periplasm)
   Genes: WP_038509738.1 or WP_038509997.1

6. Murein L,D-carboxypeptidase (murein5px4p) (periplasm), EC 3.4.17.13
   H2O + Two disacharide linked murein units, pentapeptide crosslinked tetrapeptide (A2pm->D-ala) (middle of chain) → D-Alanyl-D-alanine + Two disacharide linked murein units, tripeptide crosslinked tetrapeptide (A2pm->D-ala) (middle of chain)  (periplasm)

7. Murein crosslinking transpeptidase 1B:(A2pm->A2pm) (periplasm)
   Two linked disacharide pentapeptide murein units (uncrosslinked, middle of chain) → D-Alanyl-D-alanine + Two disacharide linked murein units, pentapeptide corsslinked tripeptide (A2pm->A2pm) (middle of chain)  (periplasm)
   Genes: WP_038509275.1 or WP_038509679.1

8. Murein D,D-carboxypeptidase (murein5p5p) (periplasm), EC 3.4.16.4
   H2O + Two linked disacharide pentapeptide murein units (uncrosslinked, middle of chain) → D-Alanine + Two linked disacharide pentapeptide and tetrapeptide murein units (uncrosslinked, middle of chain)  (periplasm)
   Genes: WP_038509738.1 or WP_038509997.1

9. Murein D,D-carboxypeptidase (murein5p4p) (periplasm), EC 3.4.16.4
   H2O + Two linked disacharide pentapeptide and tetrapeptide murein units (uncrosslinked, middle of chain) → D-Alanine + Two linked disacharide tetrapeptide murein units (uncrosslinked, middle of chain)  (periplasm)
   Genes: WP_038509738.1 or WP_038509997.1

10. Murein polymerizing transglycosylase 2 (three linked units)
   Undecaprenyl-diphospho-N-acetylmuramoyl-(N-acetylglucosamine)-L-ala-D-glu-meso-2,6-diaminopimeloyl-D-ala-D-ala [cytosol] + Two linked disacharide pentapeptide murein units (uncrosslinked, middle of chain) [periplasm] → H+ [cytosol] + Undecaprenyl diphosphate [cytosol] + Three linked disacharide pentapeptide murein units (uncrosslinked, middle of chain) [periplasm]
   Genes: WP_038509275.1 or WP_038509679.1 or (WP_038509275.1 and WP_038513443.1) or (WP_038509679.1 and WP_038513443.1)

11. Murein crosslinking transpeptidase 1A:(A2pm->D-ala) (periplasm)
   Three linked disacharide pentapeptide murein units (uncrosslinked, middle of chain) → 2 D-Alanine + Three disacharide linked murein units (pentapeptide crosslinked tetrapeptide (A2pm->D-ala) tetrapeptide corsslinked tetrapeptide (A2pm->D-ala)) (middle of chain)  (periplasm)
   Genes: WP_019277805.1 or WP_038509275.1 or WP_038509679.1 or WP_038509808.1

12. Murein D,D-carboxypeptidase (murein5px4px4p) (periplasm), EC 3.4.16.4
   H2O + Three disacharide linked murein units (pentapeptide crosslinked tetrapeptide (A2pm->D-ala) tetrapeptide corsslinked tetrapeptide (A2pm->D-ala)) (middle of chain) → D-Alanine + Three disacharide linked murein units (tetrapeptide crosslinked tetrapeptide (A2pm->D-ala) & tetrapeptide corsslinked tetrapeptide (A2pm->D-ala)) (middle of chain)  (periplasm)
   Genes: WP_038509738.1 or WP_038509997.1

Genes: WP_019277805.1, WP_038509275.1, WP_038509679.1, WP_038509808.1, WP_038509738.1, WP_038509997.1, WP_038513443.1

Subsystem: Murein Biosynthesis